Predicted complex LCMT1-TGDS
Organism: Homo sapiens
Complex Portal accession: CPX-20529

Components:
TGDS (UDP-D-glucose 4,6-dehydratase, UniProt O95455)
LCMT1 (Leucine carboxyl methyltransferase 1, UniProt Q9UIC8)

hu.MAP: huMAP3_02066.1
Evidence: machine learning method evidence used in automatic assertion (ECO:0008004)